# RNA processing > organelle machinery > pre-mRNA splicing > plastidial RNA splicing > group-II intron splicing > ribonuclease (RNC1)

Organism: Musa acuminata
Source: MapMan bin assignment (PLAZA 5.0)

Genes assigned to this bin (1):
- Ma02_g00510

Identifier: 16.11.4.1.1.2
Parent bin: RNA processing > organelle machinery > pre-mRNA splicing > plastidial RNA splicing > group-II intron splicing
